# Chemical carcinogenesis - receptor activation - Pteronotus mesoamericanus (Parnell's mustached bat)
KEGG pathway ppam05207
Organism: Pteronotus mesoamericanus (Parnell's mustached bat) (Eukaryotes > Animals > Mammals > Chiroptera)
Genes are placed on KEGG's reference pathway by orthology. The organism may not use every step.
Class: Human Diseases > Cancer: overview

[Interactions and regulation (reference wiring, genes placed by orthology)]
Nicotine activates 129061280 [CHRNA7], CHRNA4/CHRNB2, CHRNA3/CHRNB4 and CHRNA3/CHRNB2.
CHRNA4/CHRNB2 activates JAK2.
JAK2 activates STAT3.
STAT3 induces expression of IKBKE and CCND1.
129061280 [CHRNA7] activates ARRB2/ARRB1 and JAK2.
ARRB2/ARRB1 activates SRC.
SRC activates RAF1.
RAF1 activates RB1.
RB1 has lost its interaction with E2F1.
E2F1 induces expression of BIRC5, XIAP, CDC6 and CDC25A.
4-(N-Nitrosomethylamino)-1-(3-pyridyl)-1-butanone activates 129061280 [CHRNA7], CHRNA4/CHRNB2, CHRNA3/CHRNB4 and CHRNA3/CHRNB2.
N'-Nitrosonornicotine activates 129061280 [CHRNA7], CHRNA4/CHRNB2, CHRNA3/CHRNB4 and CHRNA3/CHRNB2.
Calcium cation activates PIK3CD group (PIK3CD, PIK3CA, PIK3CB, PIK3R3, PIK3R1, PIK3R2) and HRAS/KRAS/NRAS.
PIK3CD group activates Phosphatidylinositol-3,4,5-trisphosphate.
Phosphatidylinositol-3,4,5-trisphosphate activates AKT1/AKT3/AKT2.
AKT1/AKT3/AKT2 activates MTOR, NFKB1/RELA and BIRC5.
HRAS/KRAS/NRAS activates RAF1.
RAF1 activates MAP2K1/MAP2K2 by phosphorylation.
MAP2K1/MAP2K2 activates MAPK3/MAPK1 by phosphorylation.
MAPK3/MAPK1 activates FOS, JUN, MYC and BCL2.
Serotonin indirectly activates PRKCA/PRKCB/PRKCG.
PRKCA/PRKCB/PRKCG activates RAF1.
Bombesin indirectly activates PRKCA/PRKCB/PRKCG.
L-Adrenaline activates ADRB1/ADRB2/ADRB3.
ADRB1/ADRB2/ADRB3 activates GNAS/129070597 [GNAS] and GNAI1/GNAI3/GNAI2.
GNAI1/GNAI3/GNAI2 activates PIK3CD group.
AKT1/AKT3/AKT2 inhibits BAD by phosphorylation.
GNAS/129070597 [GNAS] activates ADCY1 group (ADCY1, ADCY2, ADCY3, ADCY4, ADCY5, ADCY6, ADCY7, ADCY8, ADCY9).
ADCY1 group activates 3',5'-Cyclic AMP.
3',5'-Cyclic AMP activates PRKACA/PRKACB.
PRKACA/PRKACB activates CREB1 group (CREB1, ATF2, ATF4, CREB3L4, CREB3L2, CREB3L3, CREB3, CREB3L1, CREB5, ATF6B) by phosphorylation.
L-Noradrenaline activates ADRB1/ADRB2/ADRB3.
Nicotine activates ADRB1/ADRB2/ADRB3 and CHRNA9/129073332 [CHRNA9].
CHRNA9/129073332 [CHRNA9] activates PIK3CD group.
PIK3CD group activates RPS6KA6 group (RPS6KA6, RPS6KA1, RPS6KA3, RPS6KA2).
AKT1/AKT3/AKT2 activates ESR1/ESR2 by phosphorylation.
RPS6KA6 group activates ESR1/ESR2.
4-(N-Nitrosomethylamino)-1-(3-pyridyl)-1-butanone activates ADRB1/ADRB2/ADRB3 and CHRNA9/129073332 [CHRNA9].
Bisphenol A activates ESR1/ESR2.
ESR1/ESR2 activates SRC.
SRC activates HRAS/KRAS/NRAS.
MAPK3/MAPK1 activates ESR1/ESR2 by phosphorylation.
Estradiol-17beta activates ESR1/ESR2.
Bisphenol A activates EGFR.
EGFR activates GRB2.
GRB2 activates SOS1/129064134 [SOS].
SOS1/129064134 [SOS] activates HRAS/KRAS/NRAS.
The complex of VDR/FOS/JUN + ESR1/ESR2 induces expression of CHRNA9/129073332 [CHRNA9] and CCND3.
Arsenite/Sodium arsenite activates EGFR.
EGFR activates PIK3CD group.
AKT1/AKT3/AKT2 indirectly activates MTOR.
MTOR inhibits EIF4EBP1 by phosphorylation.
MTOR activates RPS6KB2/RPS6KB1 by phosphorylation.
Progesterone activates PAQR7/PAQR8/PAQR5, PGR and AR.
PAQR7/PAQR8/PAQR5 activates PIK3CD group.
Medroxyprogesterone acetate activates PAQR7/PAQR8/PAQR5, the complex of PGR + SRC, PGR and AR.
The complex of PGR + SRC activates PIK3CD group and GRB2.
PGR induces expression of CCND1, TNFSF11, STAT5A/129086955 [STAT5B], BCL6, KLF5, KLF4, WNT1, NOTCH2 and JAG1.
ESR1/ESR2 induces expression of EGF, FGF7 group (FGF7, FGF20, FGF16, FGF18, FGF4, FGF3, FGF10, FGF22, FGF6, FGF17, FGF8, FGF9, FGF5) and DLL4/DLL3/DLL1.
2,3,7,8-Tetrachlorodibenzodioxin activates AHR.
Benzo[a]pyrene activates AHR.
Hexachlorobenzene activates AHR.
3,3',4,4',5-Pentachlorobiphenyl activates AHR.
The complex of AHR + ARNT/129076825 [ARNT] induces expression of 129064162 [CYP1A1], 129066174 [CYP1B1], EPHX1 group (EPHX1, EPHX2, EPHX3, EPHX4), MGST2 group (MGST2, GSTO1, GSTO2, MGST3, MGST1, 129063749 [GST], 129063750 [GST], 129063751 [GST], 129063886 [GST], 129064549 [GST], 129067092 [GST], 129067094 [GST], 129067524 [GST], 129086197 [GST], 129086206 [GST], 129086347 [GST], 129086348 [GST]), 129065545 [UGT] group (129065545 [UGT], 129068521 [UGT], 129068856 [UGT], 129069182 [UGT], 129069189 [UGT], 129083658 [UGT], 129084920 [UGT], 129084929 [UGT]) and 129076628 [CYP2B].
Bis(2-ethylhexyl)phthalate activates PPARA.
Di(2-ethylhexyl) adipate activates PPARA.
Nafenopin activates PPARA.
Clofibrate activates PPARA.
Gemfibrozil activates PPARA.
Trichloroacetate activates PPARA.
RXRA/RXRB/RXRG induces expression of 129076628 [CYP2B] and 129064162 [CYP1A1].
PPARA binds RXRA/RXRB/RXRG.

[Genes]
129065545: glucuronosyltransferase [K00699; EC 2.4.1.17]
129068521: glucuronosyltransferase [K00699; EC 2.4.1.17]
129068856: glucuronosyltransferase [K00699; EC 2.4.1.17]
129069182: glucuronosyltransferase [K00699; EC 2.4.1.17]
129069189: glucuronosyltransferase [K00699; EC 2.4.1.17]
129083658: glucuronosyltransferase [K00699; EC 2.4.1.17]
129084920: glucuronosyltransferase [K00699; EC 2.4.1.17]
129084929: glucuronosyltransferase [K00699; EC 2.4.1.17]
MGST2 (129061152): microsomal glutathione S-transferase 2 isoform X1 [K00799; EC 2.5.1.18]
129063749: glutathione S-transferase Mu 1-like [K00799; EC 2.5.1.18]
129063750: glutathione S-transferase Mu 1-like [K00799; EC 2.5.1.18]
129063751: glutathione S-transferase Mu 1 [K00799; EC 2.5.1.18]
129063886: glutathione S-transferase Mu 3 [K00799; EC 2.5.1.18]
129064549: glutathione S-transferase Mu 1-like [K00799; EC 2.5.1.18]
129067092: glutathione S-transferase A2-like isoform X1 [K00799; EC 2.5.1.18]
129067094: glutathione S-transferase A4-like [K00799; EC 2.5.1.18]
129067524: glutathione S-transferase A4 [K00799; EC 2.5.1.18]
GSTO1 (129077163): glutathione S-transferase omega-1 [K00799; EC 2.5.1.18]
GSTO2 (129077310): glutathione S-transferase omega-2 isoform X1 [K00799; EC 2.5.1.18]
MGST3 (129082071): microsomal glutathione S-transferase 3 [K00799; EC 2.5.1.18]
MGST1 (129084994): microsomal glutathione S-transferase 1 [K00799; EC 2.5.1.18]
129086197: glutathione S-transferase theta-3-like [K00799; EC 2.5.1.18]
129086206: glutathione S-transferase theta-1 isoform X1 [K00799; EC 2.5.1.18]
129086347: glutathione S-transferase theta-2B-like [K00799; EC 2.5.1.18]
129086348: glutathione S-transferase theta-4-like [K00799; EC 2.5.1.18]
PIK3CD (129075675): phosphatidylinositol 4,5-bisphosphate 3-kinase catalytic subunit delta isoform isoform X1 [K00922; EC 2.7.1.153]
PIK3CA (129076577): phosphatidylinositol 4,5-bisphosphate 3-kinase catalytic subunit alpha isoform [K00922; EC 2.7.1.153]
PIK3CB (129088291): phosphatidylinositol 4,5-bisphosphate 3-kinase catalytic subunit beta isoform [K00922; EC 2.7.1.153]
EPHX1 (129073004): epoxide hydrolase 1 [K01253; EC 3.3.2.9]
BAD (129068612): bcl2-associated agonist of cell death [K02158]
BCL2 (129078764): apoptosis regulator Bcl-2 isoform X1 [K02161]
CDC6 (129087051): cell division control protein 6 [K02213]
NFKB1 (129085322): nuclear factor NF-kappa-B p105 subunit isoform X1 [K02580]
PIK3R3 (129069407): phosphatidylinositol 3-kinase regulatory subunit gamma isoform X1 [K02649]
PIK3R1 (129074590): phosphatidylinositol 3-kinase regulatory subunit alpha isoform X1 [K02649]
PIK3R2 (129074969): phosphatidylinositol 3-kinase regulatory subunit beta [K02649]
PRKCA (129070225): protein kinase C alpha type [K02677; EC 2.7.11.13]
HRAS (129073113): GTPase HRas isoform X1 [K02833]
129064134: son of sevenless [K03099]
SOS1 (129066034): son of sevenless homolog 1 isoform X1 [K03099]
WNT1 (129084670): proto-oncogene Wnt-1 [K03209]
129065155: LOW QUALITY PROTEIN: heat shock protein HSP 90-beta-like [K04079]
HSP90AA1 (129066210): heat shock protein HSP 90-alpha [K04079]
HSP90AB1 (129067491): heat shock protein HSP 90-beta [K04079]
129076239: LOW QUALITY PROTEIN: heat shock protein HSP 90-beta-like [K04079]
129076927: LOW QUALITY PROTEIN: heat shock protein HSP 90-beta-like [K04079]
129079949: heat shock protein HSP 90-beta-like [K04079]
129080730: heat shock protein HSP 90-beta-like [K04079]
129082282: LOW QUALITY PROTEIN: heat shock protein HSP 90-beta-like [K04079]
129083921: LOW QUALITY PROTEIN: heat shock protein HSP 90-beta-like [K04079]
129085846: LOW QUALITY PROTEIN: heat shock protein HSP 90-beta-like [K04079]
129085920: LOW QUALITY PROTEIN: heat shock protein HSP 90-beta-like [K04079]
ADRB1 (129077320): beta-1 adrenergic receptor [K04141]
ADRB2 (129066563): beta-2 adrenergic receptor isoform X1 [K04142]
ADRB3 (129064682): beta-3 adrenergic receptor [K04143]
CACNA1A (129062544): voltage-dependent P/Q-type calcium channel subunit alpha-1A isoform X1 [K04344]
PRKACA (129061554): cAMP-dependent protein kinase catalytic subunit alpha [K04345; EC 2.7.11.11]
PRKACB (129065641): cAMP-dependent protein kinase catalytic subunit beta isoform X1 [K04345; EC 2.7.11.11]
EGF (129085287): pro-epidermal growth factor isoform X1 [K04357]
FGF7 (129064258): fibroblast growth factor 7 [K04358]
FGF20 (129064694): fibroblast growth factor 20 [K04358]
FGF16 (129065350): fibroblast growth factor 16 [K04358]
FGF18 (129066345): fibroblast growth factor 18 [K04358]
FGF4 (129068332): fibroblast growth factor 4 [K04358]
FGF3 (129068458): fibroblast growth factor 3 [K04358]
FGF10 (129071959): fibroblast growth factor 10 [K04358]
FGF22 (129072488): LOW QUALITY PROTEIN: fibroblast growth factor 22 [K04358]
FGF6 (129074224): fibroblast growth factor 6 [K04358]
FGF17 (129074873): fibroblast growth factor 17 isoform X1 [K04358]
FGF8 (129077291): fibroblast growth factor 8 isoform X1 [K04358]
FGF9 (129082327): fibroblast growth factor 9 [K04358]
FGF5 (129084108): fibroblast growth factor 5 [K04358]
EGFR (129068919): epidermal growth factor receptor isoform X1 [K04361; EC 2.7.10.1]
GRB2 (129086587): growth factor receptor-bound protein 2 [K04364]
RAF1 (129088423): RAF proto-oncogene serine/threonine-protein kinase isoform X1 [K04366; EC 2.7.11.1]
MAP2K1 (129064157): dual specificity mitogen-activated protein kinase kinase 1 [K04368; EC 2.7.12.2]
MAP2K2 (129078155): dual specificity mitogen-activated protein kinase kinase 2 [K04369; EC 2.7.12.2]
MAPK3 (129078069): mitogen-activated protein kinase 3 [K04371; EC 2.7.11.24]
MAPK1 (129086248): mitogen-activated protein kinase 1 [K04371; EC 2.7.11.24]
RPS6KA6 (129065331): ribosomal protein S6 kinase alpha-6 isoform X1 [K04373; EC 2.7.11.1]
RPS6KA1 (129069204): ribosomal protein S6 kinase alpha-1 isoform X1 [K04373; EC 2.7.11.1]
RPS6KA3 (129076934): ribosomal protein S6 kinase alpha-3 isoform X1 [K04373; EC 2.7.11.1]
RPS6KA2 (129088189): ribosomal protein S6 kinase alpha-2 [K04373; EC 2.7.11.1]
ATF4 (129077836): cyclic AMP-dependent transcription factor ATF-4 [K04374]
MYC (129084081): myc proto-oncogene protein [K04377]
FOS (129065732): protein c-Fos [K04379]
ARRB2 (129072330): beta-arrestin-2 isoform X1 [K04439]
ARRB1 (129072755): beta-arrestin-1 isoform X1 [K04439]
JAK2 (129078300): tyrosine-protein kinase JAK2 [K04447; EC 2.7.10.2]
JUN (129070771): transcription factor Jun [K04448]
ATF2 (129061773): cyclic AMP-dependent transcription factor ATF-2 [K04450]
AKT1 (129066231): RAC-alpha serine/threonine-protein kinase [K04456; EC 2.7.11.1]
AKT3 (129073033): RAC-gamma serine/threonine-protein kinase [K04456; EC 2.7.11.1]
AKT2 (129076641): RAC-beta serine/threonine-protein kinase [K04456; EC 2.7.11.1]
CCND1 (129068523): G1/S-specific cyclin-D1 [K04503]
GNAI1 (129063302): guanine nucleotide-binding protein G(i) subunit alpha-1 [K04630]
GNAI3 (129063882): guanine nucleotide-binding protein G(i) subunit alpha-3 [K04630]
GNAI2 (129087786): guanine nucleotide-binding protein G(i) subunit alpha-2 [K04630]
GNAS (129070595): guanine nucleotide-binding protein G(s) subunit alpha isoforms XLas isoform X1 [K04632]
129070597: neuroendocrine secretory protein 55-like [K04632]
RPS6KB2 (129068535): ribosomal protein S6 kinase beta-2 isoform X1 [K04688; EC 2.7.11.1]
RPS6KB1 (129071563): ribosomal protein S6 kinase beta-1 isoform X1 [K04688; EC 2.7.11.1]
STAT3 (129086937): signal transducer and activator of transcription 3 isoform X1 [K04692]
XIAP (129073352): E3 ubiquitin-protein ligase XIAP [K04725; EC 2.3.2.27]
RELA (129068571): transcription factor p65 [K04735]
CHRNA3 (129082556): nicotinic acetylcholine receptor alpha-3 [K04805]
CHRNA4 (129073862): nicotinic acetylcholine receptor alpha-4 [K04806]
129061280: nicotinic acetylcholine receptor alpha-7 [K04809]
129073332: nicotinic acetylcholine receptor alpha-9 [K04810]
CHRNA9 (129077708): nicotinic acetylcholine receptor alpha-9 [K04810]
CHRNB2 (129062224): nicotinic acetylcholine receptor beta-2 [K04813]
CHRNB4 (129082547): nicotinic acetylcholine receptor beta-4 [K04815]
CACNA1B (129079505): voltage-dependent N-type calcium channel subunit alpha-1B [K04849]
CACNA1C (129073529): voltage-dependent L-type calcium channel subunit alpha-1C [K04850]
CACNA1D (129088299): voltage-dependent L-type calcium channel subunit alpha-1D isoform X1 [K04851]
CACNA1F (129065030): LOW QUALITY PROTEIN: voltage-dependent L-type calcium channel subunit alpha-1F [K04853]
CACNA1S (129072943): voltage-dependent L-type calcium channel subunit alpha-1S [K04857]
VEGFA (129067485): vascular endothelial growth factor A [K05448]
TNFSF11 (129081082): tumor necrosis factor ligand superfamily member 11 [K05473]
SRC (129070719): proto-oncogene tyrosine-protein kinase Src isoform X1 [K05704; EC 2.7.10.2]
CREB1 (129080390): cyclic AMP-responsive element-binding protein 1 isoform X1 [K05870]
DLL4 (129064057): delta [K06051]
DLL3 (129076692): delta [K06051]
DLL1 (129087882): delta [K06051]
JAG1 (129070869): protein jagged-1 [K06052]
RB1 (129080865): retinoblastoma-associated protein isoform X1 [K06618]
CDC25A (129087811): M-phase inducer phosphatase 1 isoform X1 [K06645; EC 3.1.3.48]
MTOR (129075656): serine/threonine-protein kinase mTOR [K07203; EC 2.7.11.1]
EIF4EBP1 (129064817): eukaryotic translation initiation factor 4E-binding protein 1 [K07205]
IKBKE (129062348): inhibitor of nuclear factor kappa-B kinase subunit epsilon [K07211; EC 2.7.11.10]
PPARA (129077896): peroxisome proliferator-activated receptor alpha isoform X1 [K07294]
129064162: cytochrome P450 family 1 subfamily A1 [K07408; EC 1.14.14.1]
129066174: cytochrome P450 family 1 subfamily B1 [K07410; EC 1.14.14.1]
129076628: cytochrome P450 family 2 subfamily B [K07412; EC 1.14.14.1]
KRAS (129084969): GTPase KRas isoform X1 [K07827]
NRAS (129063946): GTPase NRas [K07828]
ADCY1 (129068928): adenylate cyclase type 1 [K08041; EC 4.6.1.1]
ADCY2 (129074539): adenylate cyclase type 2 isoform X1 [K08042; EC 4.6.1.1]
ADCY3 (129067273): adenylate cyclase type 3 [K08043; EC 4.6.1.1]
ADCY4 (129074168): adenylate cyclase type 4 [K08044; EC 4.6.1.1]
ADCY5 (129071827): adenylate cyclase type 5 [K08045; EC 4.6.1.1]
ADCY6 (129084881): adenylate cyclase type 6 [K08046; EC 4.6.1.1]
ADCY7 (129068161): adenylate cyclase type 7 [K08047; EC 4.6.1.1]
ADCY8 (129084082): adenylate cyclase type 8 [K08048; EC 4.6.1.1]
ADCY9 (129083643): adenylate cyclase type 9 [K08049; EC 4.6.1.1]
RXRA (129079171): retinoic acid receptor RXR-alpha isoform X1 [K08524]
RXRB (129067366): retinoic acid receptor RXR-beta isoform X1 [K08525]
RXRG (129082073): retinoic acid receptor RXR-gamma [K08526]
VDR (129084682): vitamin D3 receptor [K08539]
ESR1 (129067858): estrogen receptor isoform X1 [K08550]
ESR2 (129065756): estrogen receptor beta [K08551]
PGR (129086033): progesterone receptor [K08556]
AR (129071120): androgen receptor [K08557]
EPHX2 (129072532): bifunctional epoxide hydrolase 2 isoform X1 [K08726; EC 3.3.2.10, 3.1.3.76]
BIRC5 (129086565): baculoviral IAP repeat-containing protein 5 [K08731]
CREB5 (129063111): cyclic AMP-responsive element-binding protein 5 [K09047]
CREB3L4 (129062388): LOW QUALITY PROTEIN: cyclic AMP-responsive element-binding protein 3-like protein 4 [K09048]
CREB3L2 (129062851): cyclic AMP-responsive element-binding protein 3-like protein 2 isoform X1 [K09048]
CREB3L3 (129078156): cyclic AMP-responsive element-binding protein 3-like protein 3 isoform X1 [K09048]
CREB3 (129079431): cyclic AMP-responsive element-binding protein 3 isoform X1 [K09048]
CREB3L1 (129081516): cyclic AMP-responsive element-binding protein 3-like protein 1 [K09048]
ATF6B (129067339): cyclic AMP-dependent transcription factor ATF-6 beta isoform X1 [K09049]
AHR (129062817): aryl hydrocarbon receptor [K09093]
ARNT (129076824): aryl hydrocarbon receptor nuclear translocator isoform X1 [K09097]
129076825: aryl hydrocarbon receptor nuclear translocator [K09097]
KLF5 (129080913): krueppel-like factor 5 [K09206]
HSP90B1 (129071373): endoplasmin [K09487]
CCND3 (129067448): G1/S-specific cyclin-D3 isoform X1 [K10152]
STAT5A (129087067): signal transducer and activator of transcription 5A [K11223]
129086955: signal transducer and activator of transcription 5B [K11224]
KPNB1 (129087003): importin subunit beta-1 [K14293]
KPNA5 (129067184): importin subunit alpha-6/7 [K15042]
KPNA6 (129069261): importin subunit alpha-6/7 [K15042]
KPNA7 (129066449): importin subunit alpha-1/8 [K15043]
KPNA2 (129070117): importin subunit alpha-1/8 [K15043]
BCL6 (129079870): B-cell lymphoma 6 protein isoform X1 [K15618]
PTGES3 (129075789): cytosolic prostaglandin-E synthase [K15730; EC 5.3.99.3]
129077793: cytosolic prostaglandin-E synthase [K15730; EC 5.3.99.3]
E2F1 (129070474): transcription factor E2F1 [K17454]
AIP (129068353): AH receptor-interacting protein [K17767]
AIPL1 (129072211): AH receptor-interacting protein [K17767]
KLF4 (129079367): krueppel-like factor 4 [K17846]
FGF2 (129061435): LOW QUALITY PROTEIN: fibroblast growth factor 2 [K18497]
PRKCB (129076731): protein kinase C beta type isoform X1 [K19662; EC 2.7.11.13]
PRKCG (129081586): protein kinase C gamma type isoform X1 [K19663; EC 2.7.11.13]
NOTCH2 (129063746): neurogenic locus notch homolog protein 2 isoform X1 [K20994]
EPHX3 (129074801): epoxide hydrolase 3 [K22368; EC 3.3.2.10]
EPHX4 (129085638): epoxide hydrolase 4 [K22369; EC 3.3.-.-]
KPNA4 (129075938): importin subunit alpha-4/3 [K23583]
KPNA3 (129080854): importin subunit alpha-4/3 [K23583]
KPNA1 (129071836): importin subunit alpha-5 [K23940]
PAQR7 (129068991): membrane progestin receptor alpha [K25039]
PAQR8 (129067521): membrane progestin receptor beta [K25040]
PAQR5 (129064438): membrane progestin receptor gamma [K25041]
